# Cell cycle organisation > DNA replication > telomere replication > telomere integrity maintenance complex

Organism: Punica granatum
Source: MapMan bin assignment (PLAZA 5.0)

Cell cycle organisation > DNA replication > telomere replication > telomere integrity maintenance complex > component STN1 (1):
PGR119G0159

Cell cycle organisation > DNA replication > telomere replication > telomere integrity maintenance complex > component TEN1 (1):
PGR031G1948

Cell cycle organisation > DNA replication > telomere replication > telomere integrity maintenance complex > component CTC1 (1):
PGR031G1311

Identifier: 13.2.5.2
Parent bin: Cell cycle organisation > DNA replication > telomere replication
Child terms with annotated genes: Cell cycle organisation > DNA replication > telomere replication > telomere integrity maintenance complex > component STN1 (1); Cell cycle organisation > DNA replication > telomere replication > telomere integrity maintenance complex > component TEN1 (1); Cell cycle organisation > DNA replication > telomere replication > telomere integrity maintenance complex > component CTC1 (1)
